1-deoxy-D-xylulose 5-phosphate biosynthesis in Rummeliibacillus stabekisii

Class: Metabolic intermediate biosynthesis. Proteins placed by automatic annotation (unreviewed entries).

Sub-pathway: 1-deoxy-D-xylulose 5-phosphate from D-glyceraldehyde 3-phosphate and pyruvate
Step 1 of 1: 1-deoxy-D-xylulose-5-phosphate synthase (EC 2.2.1.7). Genes: dxs (ATY39_04945, A0A143HC58)
  D-glyceraldehyde 3-phosphate + pyruvate + H(+) = 1-deoxy-D-xylulose 5-phosphate + CO2 [RHEA:12605]
